Organism: Sediminibacterium TEGAF015, genome GCF_025997995.1 (Bacteroidota); 1 of 7 orthologous groups of one pathway present.

- DotG, Type IVB secretion/DNA transfer system protein DotG/IcmE, contains pentapeptide repeats (COG1357): TEGAF0_RS03185 (WP_264899992.1, 184 aa)
Not found in this genome: DotC (COG6034), DotD (COG6035), DotE (COG6036), DotF (COG6037), DotH (COG6038), DotN (COG6039)

Pathway or system: Type IVB secretion/DNA transfer system.
